Tricarboxylic acid cycle in Polymorphobacter multimanifer

Class: Carbohydrate metabolism. Proteins placed by automatic annotation (unreviewed entries).

Sub-pathway: isocitrate from oxaloacetate
Step 1 of 2: citrate synthase (unknown stereospecificity) (EC 2.3.3.16); citrate (Si)-synthase (EC 2.3.3.1). Genes: FHS79_003031 (A0A841L777)
  oxaloacetate + acetyl-CoA + H2O = citrate + CoA + H(+) [RHEA:16845]
Step 2 of 2: aconitate hydratase (EC 4.2.1.3); 2-methylisocitrate dehydratase (EC 4.2.1.99). Genes: FHS79_001870 (A0A841L7Y7)
  citrate = D-threo-isocitrate [RHEA:10336]
  (2S,3R)-3-hydroxybutane-1,2,3-tricarboxylate = 2-methyl-cis-aconitate + H2O [RHEA:17941]

Sub-pathway: succinate from succinyl-CoA (ligase route)
Step 1 of 1: succinate--CoA ligase (ADP-forming) (EC 6.2.1.5); succinate--CoA ligase (GDP-forming) (EC 6.2.1.4). Genes: sucD (FHS79_002966, A0A841LG50)
  succinate + ATP + CoA = succinyl-CoA + ADP + phosphate [RHEA:17661]
  GTP + succinate + CoA = succinyl-CoA + GDP + phosphate [RHEA:22120]
Step 1 of 1: succinate--CoA ligase (ADP-forming) (EC 6.2.1.5); succinate--CoA ligase (GDP-forming) (EC 6.2.1.4); malate--CoA ligase (EC 6.2.1.9). Genes: sucC (FHS79_002965, A0A841L887)
  succinate + ATP + CoA = succinyl-CoA + ADP + phosphate [RHEA:17661]
  GTP + succinate + CoA = succinyl-CoA + GDP + phosphate [RHEA:22120]
  (S)-malate + ATP + CoA = (S)-malyl-CoA + ADP + phosphate [RHEA:26193]

Sub-pathway: fumarate from succinate (eukaryal route)
Step 1 of 1: succinate dehydrogenase (EC 1.3.5.1). Genes: FHS79_003179 (A0A841LBD4), FHS79_003181 (A0A841LDA6)
  a quinone + succinate = fumarate + a quinol [RHEA:40523]

Sub-pathway: (S)-malate from fumarate
Step 1 of 1: fumarate hydratase (EC 4.2.1.2). Genes: fumC (FHS79_000172, A0A841L3L1)
  (S)-malate = fumarate + H2O [RHEA:12460]

Not placed at a step:
Other members. Genes: FHS79_000941 (A0A841L1T5), FHS79_003182 (A0A841L8V2)
